A KEGG organism pathway
Organism: Neorhizobium galegae bv. officinalis bv. officinalis HAMBI 1141 (Prokaryotes > Bacteria > Alphaproteobacteria > Neorhizobium)
Genes are placed on KEGG's reference pathway by orthology. The organism may not use every step.

Reaction sequence 1
Step 1: L-Aspartate => 4-Phospho-L-aspartate. ATP + L-Aspartate <=> ADP + 4-Phospho-L-aspartate (R00480, EC 2.7.2.4). Catalysed by aspartate kinase: RG1141_CH04530.
Step 2: 4-Phospho-L-aspartate => L-Aspartate 4-semialdehyde. L-Aspartate 4-semialdehyde + Orthophosphate + NADP+ <=> 4-Phospho-L-aspartate + NADPH + H+ (R02291, EC 1.2.1.11). Catalysed by aspartate-semialdehyde dehydrogenase: RG1141_CH39580.
Step 3: L-Aspartate 4-semialdehyde <=> L-Homoserine. L-Homoserine + NAD+ <=> L-Aspartate 4-semialdehyde + NADH + H+ (R01773, EC 1.1.1.3). Catalysed by homoserine dehydrogenase: RG1141_CH14670. Alternatively: L-Homoserine + NADP+ <=> L-Aspartate 4-semialdehyde + NADPH + H+ (R01775, EC 1.1.1.3). Catalysed by homoserine dehydrogenase: RG1141_CH14670.
Step 4: L-Homoserine => O-Phospho-L-homoserine. ATP + L-Homoserine <=> ADP + O-Phospho-L-homoserine (R01771, EC 2.7.1.39). Catalysed by homoserine kinase type II: RG1141_CH06130.
Step 5: O-Phospho-L-homoserine => L-Threonine. O-Phospho-L-homoserine + H2O <=> L-Threonine + Orthophosphate (R01466, EC 4.2.3.1). Catalysed by threonine synthase: RG1141_CH06350.

Reaction sequence 2
Step 1: Betaine => N,N-Dimethylglycine. Betaine + NADH + H+ + Oxygen <=> N,N-Dimethylglycine + NAD+ + Formaldehyde + H2O (R13016, EC 1.14.13.251). Catalysed by glycine betaine monooxygenase A: RG1141_CH05360, RG1141_PA14730; glycine betaine monooxygenase B: RG1141_PA14740.
Step 2: N,N-Dimethylglycine => Sarcosine. N,N-Dimethylglycine + Tetrahydrofolate + Electron-transferring flavoprotein <=> Sarcosine + 5,10-Methylenetetrahydrofolate + Reduced electron-transferring flavoprotein (R01565, EC 1.5.8.4). Catalysed by dimethylglycine dehydrogenase: RG1141_CH19670.
Step 3: Sarcosine => Glycine. Sarcosine + H2O + Oxygen <=> Glycine + Formaldehyde + Hydrogen peroxide (R00610, EC 1.5.3.1). Catalysed by sarcosine oxidase, subunit alpha: RG1141_CH30550; sarcosine oxidase, subunit beta: RG1141_CH30570; sarcosine oxidase, subunit delta: RG1141_CH30560; sarcosine oxidase, subunit gamma: RG1141_CH30540. Alternatively: Sarcosine + Tetrahydrofolate + Oxygen <=> Glycine + 5,10-Methylenetetrahydrofolate + Hydrogen peroxide (R12967, EC 1.5.3.24). Catalysed by sarcosine oxidase, subunit alpha: RG1141_CH30550; sarcosine oxidase, subunit beta: RG1141_CH30570; sarcosine oxidase, subunit delta: RG1141_CH30560; sarcosine oxidase, subunit gamma: RG1141_CH30540.
Step 4: Glycine <=> L-Serine. 5,10-Methylenetetrahydrofolate + Glycine + H2O <=> Tetrahydrofolate + L-Serine (R00945, EC 2.1.2.1). Catalysed by glycine hydroxymethyltransferase: RG1141_CH10980.
Step 5: L-Serine => Pyruvate. L-Serine <=> Pyruvate + Ammonia (R00220, EC 4.3.1.17, 4.3.1.19). Catalysed by L-serine dehydratase: RG1141_CH18360, RG1141_PA07780; threonine dehydratase: RG1141_CH25990, RG1141_CH13340, RG1141_CH37540, eutB (RG1141_PA13060), RG1141_CH45090.

Reaction sequence 3
Step 1: Ectoine => N(alpha)-Acetyl-L-2,4-diaminobutyrate. Ectoine + H2O <=> N(alpha)-Acetyl-L-2,4-diaminobutyrate (R09800, EC 3.5.4.44). Catalysed by ectoine hydrolase: eutD (RG1141_PA13040).
Step 2: N(alpha)-Acetyl-L-2,4-diaminobutyrate => L-2,4-Diaminobutanoate. N(alpha)-Acetyl-L-2,4-diaminobutyrate + H2O <=> L-2,4-Diaminobutanoate + Acetate (R09801, EC 3.5.1.125). Catalysed by N2-acetyl-L-2,4-diaminobutanoate deacetylase: eutE (RG1141_PA13030).
Step 3: L-2,4-Diaminobutanoate => L-Aspartate 4-semialdehyde. L-Glutamate + L-Aspartate 4-semialdehyde <=> 2-Oxoglutarate + L-2,4-Diaminobutanoate (R06977, EC 2.6.1.76). Catalysed by L-2,4-diaminobutyrate transaminase: RG1141_PA13150.
Step 4: L-Aspartate 4-semialdehyde => L-Aspartate. L-Aspartate 4-semialdehyde + NAD+ + H2O <=> L-Aspartate + NADH + H+ (R09805, EC 1.2.1.-). Catalysed by aspartate-semialdehyde dehydrogenase: RG1141_PA13140.

Reaction sequence 4
Step 1: 3-Phospho-D-glycerate <=> 3-Phosphonooxypyruvate. 3-Phospho-D-glycerate + NAD+ <=> 3-Phosphonooxypyruvate + NADH + H+ (R01513, EC 1.1.1.95). Catalysed by D-3-phosphoglycerate dehydrogenase / 2-oxoglutarate reductase: RG1141_CH29010.
Step 2: 3-Phosphonooxypyruvate <=> O-Phospho-L-serine. O-Phospho-L-serine + 2-Oxoglutarate <=> 3-Phosphonooxypyruvate + L-Glutamate (R04173, EC 2.6.1.52). Catalysed by phosphoserine aminotransferase: RG1141_CH29020.
Step 3: O-Phospho-L-serine => L-Serine. O-Phospho-L-serine + H2O <=> L-Serine + Orthophosphate (R00582, EC 3.1.3.3). Catalysed by phosphoserine phosphatase: serB (RG1141_CH20320).

Reaction sequence 5
Step 1: Choline => Betaine aldehyde. Choline + Acceptor <=> Betaine aldehyde + Reduced acceptor (R01025, EC 1.1.99.1). Catalysed by choline dehydrogenase: RG1141_CH06780.
Step 2: Betaine aldehyde => Betaine. Betaine aldehyde + NAD+ + H2O <=> Betaine + NADH + 2 H+ (R02565, EC 1.2.1.8). Catalysed by betaine-aldehyde dehydrogenase: RG1141_CH06810. Alternatively: Betaine aldehyde + NADP+ + H2O <=> Betaine + NADPH + 2 H+ (R02566, EC 1.2.1.8). Catalysed by betaine-aldehyde dehydrogenase: RG1141_CH06810.

Reaction sequence 6
Step 1: Glycine + Lipoylprotein <=> [Protein]-S8-aminomethyldihydrolipoyllysine + CO2 (R03425, EC 1.4.4.2). Catalysed by glycine cleavage system P protein (glycine dehydrogenase): RG1141_CH18730.
Step 2: [Protein]-S8-aminomethyldihydrolipoyllysine + Tetrahydrofolate <=> Dihydrolipoylprotein + 5,10-Methylenetetrahydrofolate + Ammonia (R04125, EC 2.1.2.10). Catalysed by glycine cleavage system T protein (aminomethyltransferase): RG1141_CH18710.
Step 3: Dihydrolipoylprotein => Lipoylprotein. Dihydrolipoylprotein + NAD+ <=> Lipoylprotein + NADH + H+ (R03815, EC 1.8.1.4). Catalysed by dihydrolipoyl dehydrogenase: RG1141_CH15570, RG1141_CH28220, RG1141_CH36030.
Step 4: From the substrate of step 2: Glycine + Tetrahydrofolate => Ammonia + 5,10-Methylenetetrahydrofolate. Glycine + Tetrahydrofolate + NAD+ <=> 5,10-Methylenetetrahydrofolate + Ammonia + CO2 + NADH + H+ (R01221, EC 1.4.1.27). Catalysed by glycine cleavage system P protein (glycine dehydrogenase): RG1141_CH18730; dihydrolipoyl dehydrogenase: RG1141_CH15570, RG1141_CH28220, RG1141_CH36030; glycine cleavage system T protein (aminomethyltransferase): RG1141_CH18710; glycine cleavage system H protein: RG1141_CH18720.

Further reactions
* 5-Hydroxyectoine <=> (2S,3S)-2-Acetamido-3-hydroxy-4-aminobutyrate. 5-Hydroxyectoine + H2O <=> (2S,3S)-2-Acetamido-3-hydroxy-4-aminobutyrate (R13638, EC 3.5.4.44). Catalysed by ectoine hydrolase: eutD.
* (2S,3S)-2-Acetamido-3-hydroxy-4-aminobutyrate => 4-Amino-L-allothreonine. (2S,3S)-2-Acetamido-3-hydroxy-4-aminobutyrate + H2O <=> 4-Amino-L-allothreonine + Acetate (R13639, EC 3.5.1.125). Catalysed by N2-acetyl-L-2,4-diaminobutanoate deacetylase: eutE.
* L-Threonine <=> Glycine. L-Threonine <=> Glycine + Acetaldehyde (R00751, EC 4.1.2.48). Catalysed by threonine aldolase: RG1141_CH30100.
* Glycine <=> L-2-Amino-3-oxobutanoic acid. Acetyl-CoA + Glycine <=> CoA + L-2-Amino-3-oxobutanoic acid (R00371, EC 2.3.1.29). Catalysed by glycine C-acetyltransferase: RG1141_PA07700.
* Aminoacetone => Methylglyoxal. Aminoacetone + H2O + Oxygen <=> Methylglyoxal + Ammonia + Hydrogen peroxide (R02529, EC 1.4.3.4). Catalysed by monoamine oxidase: RG1141_PA03580.
* Glycine => 5-Aminolevulinate. Succinyl-CoA + Glycine <=> 5-Aminolevulinate + CoA + CO2 (R00830, EC 2.3.1.37). Catalysed by 5-aminolevulinate synthase: RG1141_CH35700.
* Glycine <=> L-Allothreonine. L-Allothreonine <=> Glycine + Acetaldehyde (R06171, EC 4.1.2.48). Catalysed by threonine aldolase: RG1141_CH30100.
* L-Threonine => 2-Oxobutanoate. L-Threonine <=> 2-Oxobutanoate + Ammonia (R00996, EC 4.3.1.19). Catalysed by threonine dehydratase: RG1141_CH25990, RG1141_CH13340, RG1141_CH37540, eutB, RG1141_CH45090.
* L-Threonine => L-2-Amino-3-oxobutanoic acid. L-Threonine + NAD+ <=> L-2-Amino-3-oxobutanoic acid + NADH + H+ (R01465, EC 1.1.1.103). Catalysed by threonine 3-dehydrogenase: RG1141_PA07710.
* D-Serine <=> Pyruvate. D-Serine <=> Pyruvate + Ammonia (R00221, EC 4.3.1.18). Catalysed by D-serine dehydratase: RG1141_PA10670.
* L-Serine => Phosphatidylserine. CDP-diacylglycerol + L-Serine <=> CMP + Phosphatidylserine (R01800, EC 2.7.8.8). Catalysed by CDP-diacylglycerol---serine O-phosphatidyltransferase: RG1141_CH09800.
* L-Serine => L-Tryptophan. L-Serine + Indoleglycerol phosphate <=> L-Tryptophan + D-Glyceraldehyde 3-phosphate + H2O (R02722, EC 4.2.1.20). Catalysed by tryptophan synthase alpha chain: RG1141_CH40060; tryptophan synthase beta chain: RG1141_CH40050.
* D-Glycerate <=> Hydroxypyruvate. D-Glycerate + NAD+ <=> Hydroxypyruvate + NADH + H+ (R01388, EC 1.1.1.29, 1.1.1.81). Catalysed by glycerate dehydrogenase: RG1141_CH00990; glyoxylate/hydroxypyruvate reductase: RG1141_PA09480, RG1141_CH43140.
* D-Glycerate <=> Hydroxypyruvate. D-Glycerate + NADP+ <=> Hydroxypyruvate + NADPH + H+ (R01392, EC 1.1.1.79, 1.1.1.81). Catalysed by glyoxylate/hydroxypyruvate reductase: RG1141_PA09480, RG1141_CH43140.
* D-Glycerate => 2-Phospho-D-glycerate. D-Glycerate + ATP <=> 2-Phospho-D-glycerate + ADP (R08572, EC 2.7.1.165). Catalysed by glycerate 2-kinase: RG1141_PA00690.
* 2-Phospho-D-glycerate <=> 3-Phospho-D-glycerate (R01518, EC 5.4.2.11). Catalysed by 2,3-bisphosphoglycerate-dependent phosphoglycerate mutase: RG1141_CH43020.

The pathway described above: Glycine, serine and threonine metabolism - Neorhizobium galegae bv. officinalis bv. officinalis HAMBI 1141
KEGG pathway ngl00260
Class: Metabolism > Amino acid metabolism

Modules complete in this genome
* Serine biosynthesis, glycerate-3P => serine (M00020)
* Threonine biosynthesis, aspartate => homoserine => threonine (M00018)
* Betaine biosynthesis, choline => betaine (M00555)
* Glycine cleavage system (M00621)
* Betaine degradation, bacteria, betaine => pyruvate (M00975)
* Ectoine degradation, ectoine => aspartate (M00919)
